Biosynthesis of various plant secondary metabolites - Ectothiorhodospira haloalkaliphila
KEGG pathway hhc00999
Organism: Ectothiorhodospira haloalkaliphila (Prokaryotes > Bacteria > other Gammaproteobacteria > Ectothiorhodospira)
Projected from a reference pathway through KEGG orthologs, so not all of it need apply to this organism.
Only part of this genome's gene assignments is listed here.
Class: Metabolism > Biosynthesis of other secondary metabolites

Reactions
  L-Methionine => S-Adenosyl-L-methionine. Orthophosphate + Diphosphate + S-Adenosyl-L-methionine <=> ATP + L-Methionine + H2O (R00177, EC 2.5.1.6). Catalysed by S-adenosylmethionine synthetase: M911_05550.
  3-Dehydroshikimate => 3,5-Dehydroshikimate. 3-Dehydroshikimate + NADP+ <=> 3,5-Dehydroshikimate + NADPH + H+ (R12885, EC 1.1.1.25). Catalysed by shikimate dehydrogenase: aroE (M911_00215).
